Tricarboxylic acid cycle in Tissierella pigra

Class: Carbohydrate metabolism. Proteins placed by automatic annotation (unreviewed entries).

Sub-pathway: succinate from succinyl-CoA (ligase route)
Step 1 of 1: succinate--CoA ligase (ADP-forming) (EC 6.2.1.5); succinate--CoA ligase (GDP-forming) (EC 6.2.1.4). Genes: sucC (FYJ83_08120, A0A6N7XHC5), sucD (FYJ83_08125, A0A6N7Y051)
  succinate + ATP + CoA = succinyl-CoA + ADP + phosphate [RHEA:17661]
  GTP + succinate + CoA = succinyl-CoA + GDP + phosphate [RHEA:22120]
